5-phospho-alpha-D-ribose 1-diphosphate biosynthesis in Blautia pseudococcoides

Class: Metabolic intermediate biosynthesis. Proteins placed by automatic annotation (unreviewed entries).

Member: phosphopentomutase (EC 5.4.2.7). Genes: deoB (A4V09_10075, A0A1C7IAZ0)
  alpha-D-ribose 1-phosphate = D-ribose 5-phosphate [RHEA:18793]
  2-deoxy-alpha-D-ribose 1-phosphate = 2-deoxy-D-ribose 5-phosphate [RHEA:27658]
